L-phenylalanine biosynthesis in Thalassovita mediterranea

Class: Amino-acid biosynthesis. Proteins placed by automatic annotation (unreviewed entries).

Sub-pathway: phenylpyruvate from prephenate
Step 1 of 1: prephenate dehydratase (EC 4.2.1.51). Genes: pheA (TM5383_00747, A0A0P1GMQ2)
  prephenate + H(+) = 3-phenylpyruvate + CO2 + H2O [RHEA:21648]
